Gut microbiome atlas model msp_0636: Histidine metabolism
Organism: Alistipes [Bacteroidales] bacterium 55 9 (metagenomic species pangenome msp_0636)
10 reactions.
The model file names no subsystems; reactions are grouped by the subsystem or pathway that their identifiers have in BiGG, VMH, KEGG or MetaCyc, so a group may be only a fragment of its pathway.

- ATP + PRPP => PPi + Phosphoribosyl-ATP in the cytosol. 1-(5-Phospho-D-ribosyl)-ATP:pyrophosphate phosphoribosyl-transferase (EC 2.4.2.17), no gene assigned.
- H2O + Phosphoribosyl-ATP => PPi + Phosphoribosyl-AMP in the cytosol. Phosphoribosyl-ATP pyrophosphohydrolase (EC 3.6.1.31), no gene assigned.
- H2O + Phosphoribosyl-AMP <=> phosphoribosylformiminoaicar-phosphate in the cytosol. 1-(5-phospho-D-ribosyl)-AMP 1,6-hydrolase (EC 3.5.4.19), no gene assigned.
- phosphoribosylformiminoaicar-phosphate <=> phosphoribulosylformimino-AICAR-phosphate in the cytosol. N-(5'-Phospho-D-ribosylformimino)-5-amino-1- (EC 5.3.1.16), no gene assigned.
- L-Glutamine + phosphoribulosylformimino-AICAR-phosphate => L-Glutamate + H+ + D-erythro-imidazol-glycerol-phosphate + AICAR in the cytosol. Imidazole-glycerol-3-phosphate synthase (EC 2.4.2.-, 4.1.3.-, 4.3.2.10), no gene assigned.
- 2-Oxoglutarate + L-histidinol-phosphate <=> L-Glutamate + imidazole acetol-phosphate in the cytosol. 5-Amino-2-oxopentanoate:2-oxoglutarate aminotransferase (EC 2.6.1.9), no gene assigned.
- D-erythro-imidazol-glycerol-phosphate => H2O + imidazole acetol-phosphate in the cytosol. D-erythro-1-(Imidazol-4-yl)glycerol 3-phosphate hydro-lyase (EC 4.2.1.19), no gene assigned.
- H2O + Carnosine <=> beta-Alanine + L-Histidine in the cytosol. Nalpha-(beta-alanyl)-L-histidine hydrolase (EC 3.4.13.3, 3.4.13.20), no gene assigned.
- H2O + L-histidinol-phosphate => Phosphate + H+ + L-Histidinol in the cytosol. L-Histidinol-phosphate phosphohydrolase (EC 3.1.3.15), no gene assigned.
- H2O + NAD + Imidazole acetaldehyde => NADH + 2 H+ + 4-Imidazoleacetate in the cytosol. Imidazole acetaldehyde:NAD+ oxidoreductase (EC 1.2.1.3), no gene assigned.